# Multi-process regulation > TOR (Target Of Rapamycin) signalling > TORC complex > regulatory component LST8

Organism: Quercus lobata
Source: MapMan bin assignment (PLAZA 5.0)

Genes assigned to this bin (1):
- LOC115953541 (target of rapamycin complex subunit LST8-1)

Identifier: 27.10.1.3
Parent bin: Multi-process regulation > TOR (Target Of Rapamycin) signalling > TORC complex
